Organism: Strongyloides papillosus. Proteins placed by automatic annotation (unreviewed entries).

Sub-pathway: protoheme from protoporphyrin-IX
Step 1 of 1: protoporphyrin ferrochelatase (EC 4.98.1.1). Genes: A0A0N5BPM3
  heme b + 2 H(+) = protoporphyrin IX + Fe(2+) [RHEA:22584]

Pathway: protoheme biosynthesis (porphyrin-containing compound metabolism) in Strongyloides papillosus.
